Translation factors in Fluviibacter phosphoraccumulans ICHIAU1

Genome GCF_009938305.1 (Betaproteobacteria); 11 of 21 orthologous groups present.

- TufA, Translation elongation factor EF-Tu, a GTPase (COG0050): ICHIAU1_RS02060 (WP_162048921.1, 396 aa)
- Pth, Peptidyl-tRNA hydrolase (COG0193; EC 3.1.1.29): ICHIAU1_RS04135 (WP_162050683.1, 215 aa)
- PrfA, Protein chain release factor RF1 (COG0216): ICHIAU1_RS04935 (WP_162050544.1, 360 aa)
- Efp, Translation elongation factor P (EF-P)/translation initiation factor 5A (eIF-5A) (COG0231): ICHIAU1_RS08975 (WP_162049816.1, 186 aa)
- Tsf, Translation elongation factor EF-Ts (COG0264): ICHIAU1_RS09555 (WP_162049707.1, 299 aa)
- InfC, Translation initiation factor IF-3 (COG0290): ICHIAU1_RS06125 (WP_162050968.1, 191 aa)
- InfA, Translation initiation factor IF-1 (COG0361): ICHIAU1_RS04400 (WP_162050637.1, 86 aa)
- FusA, Translation elongation factor EF-G, a GTPase (COG0480): ICHIAU1_RS02065 (WP_162048932.1, 698 aa)
- InfB, Translation initiation factor IF-2, a GTPase (COG0532): ICHIAU1_RS09265 (WP_162049763.1, 915 aa)
- PrfB, Protein chain release factor PrfB (COG1186): ICHIAU1_RS06595 (WP_162050239.1, 367 aa)
- PrfC, Peptide chain release factor RF-3 (COG4108): ICHIAU1_RS04955 (WP_162050541.1, 561 aa)
Not found in this genome: SUI1 (COG0023), SUI2 (COG1093), GCD2 (COG1184), eRF1 (COG1503), GCD7 (COG1601), TIF6 (COG1976), EFB1 (COG2092), SelB (COG3276), TEF1 (COG5256), GCD11 (COG5257)
